Organism: Ferrovum myxofaciens, genome GCF_013181415.1 (Betaproteobacteria); 12 of 18 orthologous groups of one pathway present.

- Glk, Glucokinase (COG0837; EC 2.7.1.2): HO274_RS06125 (WP_273122169.1, 327 aa)
  D-glucose + ATP = D-glucose 6-phosphate + ADP + H(+)
- Pgi, Glucose-6-phosphate isomerase (COG0166; EC 5.3.1.9): HO274_RS01740 (WP_031596096.1, 552 aa)
  alpha-D-glucose 6-phosphate = beta-D-fructose 6-phosphate
- PfkA, 6-phosphofructokinase, ATP- or PPi-dependent (COG0205; EC 2.7.1.11;EC 2.7.1.90): HO274_RS01045 (WP_273120680.1, 419 aa)
  beta-D-fructose 6-phosphate + ATP = beta-D-fructose 1,6-bisphosphate + ADP + H(+); beta-D-fructose 6-phosphate + diphosphate = beta-D-fructose 1,6-bisphosphate + phosphate + H(+)
- RbsK, 6-phosphofructokinase, ribokinase family (COG0524; EC 2.7.1.11): HO274_RS08175 (WP_031596722.1, 312 aa)
  beta-D-fructose 6-phosphate + ATP = beta-D-fructose 1,6-bisphosphate + ADP + H(+)
- Fba, Fructose bisphosphate aldolase, class II (COG0191; EC 4.1.2.13): HO274_RS06155 (WP_031596625.1, 354 aa)
  beta-D-fructose 1,6-bisphosphate = D-glyceraldehyde 3-phosphate + dihydroxyacetone phosphate
- Fba1, Fructose bisphosphate aldolase, class I (COG3588; EC 4.1.2.13): HO274_RS03485 (WP_273121531.1, 339 aa)
  beta-D-fructose 1,6-bisphosphate = D-glyceraldehyde 3-phosphate + dihydroxyacetone phosphate
- TpiA, Triosephosphate isomerase (COG0149; EC 5.3.1.1): HO274_RS09535 (WP_031595509.1, 257 aa)
  D-glyceraldehyde 3-phosphate = dihydroxyacetone phosphate
- GapA, Glyceraldehyde-3-phosphate dehydrogenase (COG0057; EC 1.2.1.12): HO274_RS07320 (WP_031595882.1, 338 aa)
  D-glyceraldehyde 3-phosphate + phosphate + NAD(+) = (2R)-3-phospho-glyceroyl phosphate + NADH + H(+)
- Pgk, 3-phosphoglycerate kinase (COG0126; EC 2.7.2.3): HO274_RS07325 (WP_273118181.1, 392 aa)
  (2R)-3-phosphoglycerate + ATP = (2R)-3-phospho-glyceroyl phosphate + ADP
- GpmA, Phosphoglycerate mutase, BPG-dependent (COG0588; EC 5.4.2.11): HO274_RS12555 (WP_273122318.1, 251 aa)
  (2R)-2-phosphoglycerate = (2R)-3-phosphoglycerate
- Eno, Enolase (COG0148; EC 4.2.1.11): HO274_RS06100 (WP_273122163.1, 427 aa), HO274_RS11990 (WP_273119934.1, 427 aa)
  (2R)-2-phosphoglycerate = phosphoenolpyruvate + H2O
- PykF, Pyruvate kinase (COG0469; EC 2.7.1.40): HO274_RS07330 (WP_273118183.1, 476 aa)
  pyruvate + ATP = phosphoenolpyruvate + ADP + H(+)
Not found in this genome: Hxk (COG5026), OxdD (COG2140), Pfk2 (COG4809), FbaB (COG1830), GpmI (COG0696), ApgM (COG3635)

Pathway or system: Glycolysis.
